Organism: Pseudoalteromonas arctica. Proteins placed by automatic annotation (unreviewed entries).

Other members. Genes: HHO47_07220 (A0A7Y0DS47)

Pathway: D-tagatose 6-phosphate degradation (carbohydrate metabolism) in Pseudoalteromonas arctica.
